Organism: Ostreococcus lucimarinus
Source: MapMan bin assignment (Mercator4 X4, Ensembl Plants 39)

EIF3a component (1):
- OSTLU_12762 (hypothetical protein)

EIF3b component (1):
OSTLU_51414

EIF3c component (1):
- Eif38 (Eukaryotic translation initiation factor 3 subunit 8)

EIF3d component (1):
- OSTLU_46324 (hypothetical protein)

EIF3e component (2):
- OSTLU_29689 (predicted protein)
- OSTLU_27220 (predicted protein)

EIF3g component (1):
OSTLU_6420

EIF3h component (2):
OSTLU_19171 OSTLU_41604

EIF3i component (1):
OSTLU_49739

EIF3j component (1):
OSTLU_26180

EIF3l component (1):
- OSTLU_50892 (hypothetical protein)

EIF3m component (1):
OSTLU_17590

MapMan bin: Protein biosynthesis > translation initiation > pre-initiation complex (PIC) > eIF3 mRNA-to-PIC binding complex
Identifier: 17.3.1.6
Parent bin: Protein biosynthesis > translation initiation > pre-initiation complex (PIC)
Child terms with annotated genes: Protein biosynthesis > translation initiation > pre-initiation complex (PIC) > eIF3 mRNA-to-PIC binding complex > eIF3a component (1); Protein biosynthesis > translation initiation > pre-initiation complex (PIC) > eIF3 mRNA-to-PIC binding complex > eIF3b component (1); Protein biosynthesis > translation initiation > pre-initiation complex (PIC) > eIF3 mRNA-to-PIC binding complex > eIF3c component (1); Protein biosynthesis > translation initiation > pre-initiation complex (PIC) > eIF3 mRNA-to-PIC binding complex > eIF3d component (1); Protein biosynthesis > translation initiation > pre-initiation complex (PIC) > eIF3 mRNA-to-PIC binding complex > eIF3e component (2); Protein biosynthesis > translation initiation > pre-initiation complex (PIC) > eIF3 mRNA-to-PIC binding complex > eIF3g component (1); Protein biosynthesis > translation initiation > pre-initiation complex (PIC) > eIF3 mRNA-to-PIC binding complex > eIF3h component (2); Protein biosynthesis > translation initiation > pre-initiation complex (PIC) > eIF3 mRNA-to-PIC binding complex > eIF3i component (1); Protein biosynthesis > translation initiation > pre-initiation complex (PIC) > eIF3 mRNA-to-PIC binding complex > eIF3j component (1); Protein biosynthesis > translation initiation > pre-initiation complex (PIC) > eIF3 mRNA-to-PIC binding complex > eIF3l component (1); Protein biosynthesis > translation initiation > pre-initiation complex (PIC) > eIF3 mRNA-to-PIC binding complex > eIF3m component (1)
